Arginine and proline metabolism in Alkalitalea saponilacus SC BZ SP2
Subsystem of EMBL GEMs Alkalitalea saponilacus SC BZ SP2, a genome-scale metabolic model of Alkalitalea saponilacus SC BZ SP2. It holds 21 reactions and 21 genes.
The model file names no subsystems; reactions are grouped by the subsystem or pathway that their identifiers have in BiGG, VMH, KEGG or MetaCyc, so a group may be only a fragment of its pathway.

1. 4-aminobutyrate transaminase (ABTA), EC 2.6.1.19
   4-Aminobutanoate + 2-Oxoglutarate => L-Glutamate + Succinic semialdehyde  (cytosol)
   Genes: WP_079558585.1

2. N-acetylglutamate synthase (ACGS), EC 2.3.1.1
   Acetyl-CoA + L-Glutamate => N-Acetyl-L-glutamate + CoA + H+  (cytosol)

3. Acetylglutamate kinase (ACGK), EC 2.7.2.8
   N-Acetyl-L-glutamate + ATP => N-Acetyl-L-glutamyl 5-phosphate + ADP  (cytosol)
   Genes: WP_079556098.1

4. N-acetyl-g-glutamyl-phosphate reductase (AGPR), EC 1.2.1.38
   N-Acetyl-L-glutamate 5-semialdehyde + NADP+ + Phosphate <=> N-Acetyl-L-glutamyl 5-phosphate + H+ + NADPH  (cytosol)
   Genes: WP_079556091.1

5. Acetylornithine transaminase (ACOTA), EC 2.6.1.11
   N2-Acetyl-L-ornithine + 2-Oxoglutarate <=> N-Acetyl-L-glutamate 5-semialdehyde + L-Glutamate  (cytosol)
   Genes: WP_079556092.1

6. N-acetylornithine deacetylase (NACODA)
   N-Acetyl-L-glutamate 5-semialdehyde + H2O => Acetate + L-Glutamate 5-semialdehyde  (cytosol)
   Genes: WP_079556099.1

7. L-glutamate 5-semialdehyde dehydratase (spontaneous) (G5SADs)
   L-Glutamate 5-semialdehyde => 1-Pyrroline-5-carboxylate + H+ + H2O  (cytosol)
   Genes: none (spontaneous)

8. 1-pyrroline-5-carboxylate dehydrogenase (P5CD), EC 1.5.1.12
   1-Pyrroline-5-carboxylate + 2 H2O + NAD+ => L-Glutamate + H+ + NADH  (cytosol)
   Genes: WP_079556379.1

9. Glutamate 5-kinase (GLU5K), EC 2.7.2.11
   ATP + L-Glutamate => ADP + L-Glutamate 5-phosphate  (cytosol)
   Genes: WP_079556095.1

10. Glutamate-5-semialdehyde dehydrogenase (G5SD), EC 1.2.1.41
   L-Glutamate 5-phosphate + H+ + NADPH => L-Glutamate 5-semialdehyde + NADP+ + Phosphate  (cytosol)
   Genes: WP_079556096.1

11. Glutamate 5 semialdehyde dehydrogenase (G5SD2), EC 1.2.1.41
   L-Glutamate 5-phosphate + H+ + NADH => L-Glutamate 5-semialdehyde + NAD+ + Phosphate  (cytosol)
   Genes: WP_079556096.1

12. Pyrroline-5-carboxylate reductase (P5CR), EC 1.5.1.2
   1-Pyrroline-5-carboxylate + 2 H+ + NADPH => NADP+ + L-Proline  (cytosol)
   Genes: WP_079556094.1

13. Proline dehydrogenase (PROD2), EC 1.5.99.8
   FAD + L-Proline => 1-Pyrroline-5-carboxylate + FADH2 + H+  (cytosol)
   Genes: WP_079556458.1

14. Succinate-semialdehyde dehydrogenase (NAD) (SSALx), EC 1.2.1.24
   H2O + NAD+ + Succinic semialdehyde => 2 H+ + NADH + Succinate  (cytosol)
   Genes: WP_079555877.1

15. Succinate-semialdehyde dehydrogenase (NADP) (SSALy), EC 1.2.1.79
   H2O + NADP+ + Succinic semialdehyde => 2 H+ + NADPH + Succinate  (cytosol)
   Genes: WP_079555877.1

16. Aminopeptidase (pro-gly) (AMPTASEPG)
   H2O + L-Prolinylglycine => Glycine + L-Proline  (cytosol)
   Genes: WP_079556642.1 or WP_079557527.1 or WP_088328879.1

17. Carbamoyl-phosphate synthase (glutamine-hydrolysing) (CBPS), EC 6.3.5.5
   2 ATP + L-Glutamine + H2O + Bicarbonate => 2 ADP + Carbamoyl phosphate + L-Glutamate + 2 H+ + Phosphate  (cytosol)
   Genes: WP_079556087.1 or (WP_079556087.1 and WP_079556102.1)

18. Ornithine carbamoyltransferase (OCBT), EC 2.1.3.3
   Carbamoyl phosphate + Ornithine <=> L-Citrulline + H+ + Phosphate  (cytosol)
   Genes: WP_079556097.1 or WP_079557779.1

19. Argininosuccinate synthase (ARGSS), EC 6.3.4.5
   L-Aspartate + ATP + L-Citrulline => AMP + N(omega)-(L-Arginino)succinate + H+ + Diphosphate  (cytosol)
   Genes: WP_079556090.1

20. Argininosuccinate lyase (ARGSL), EC 4.3.2.1
   N(omega)-(L-Arginino)succinate <=> L-Arginine + Fumarate  (cytosol)
   Genes: WP_079556100.1

21. Arginine decarboxylase (ARGDC), EC 4.1.1.19
   L-Arginine + H+ => Agmatine + CO2  (cytosol)
   Genes: WP_079557205.1